GDP-L-fucose biosynthesis via de novo pathway in Pseudoselenomonas ruminantium

Class: Nucleotide-sugar biosynthesis. Proteins placed by automatic annotation (unreviewed entries).

Sub-pathway: GDP-L-fucose from GDP-alpha-D-mannose
Step 2 of 2: GDP-L-fucose synthase (EC 1.1.1.271). Genes: fcl (SAMN02910323_1535, A0A1K1NP49)
  GDP-beta-L-fucose + NADP(+) = GDP-4-dehydro-alpha-D-rhamnose + NADPH + H(+) [RHEA:18885]
